Organism: Zemynaea arenosa. Proteins placed by automatic annotation (unreviewed entries).

Sub-pathway: prephenate from chorismate
Step 1 of 1: chorismate mutase (EC 5.4.99.5); prephenate dehydratase (EC 4.2.1.51). Genes: pheA (E4L96_15440, A0A4Y9S9X3)
  chorismate = prephenate [RHEA:13897]
  prephenate + H(+) = 3-phenylpyruvate + CO2 + H2O [RHEA:21648]

Pathway: prephenate biosynthesis (metabolic intermediate biosynthesis) in Zemynaea arenosa.
